Pathway: Starch and sucrose metabolism - Corynebacterium freiburgense
KEGG pathway cfg00500
Organism: Corynebacterium freiburgense (Prokaryotes > Bacteria > Actinomycetota > Corynebacterium)
Projected from a reference pathway through KEGG orthologs, so not all of it need apply to this organism.
Class: Metabolism > Carbohydrate metabolism

[Trehalose biosynthesis, D-glucose-1P => trehalose (module M00565, partly present)]
1. D-Glucose 1-phosphate => ADP-glucose. ATP + D-Glucose 1-phosphate <=> Diphosphate + ADP-glucose (R00948, EC 2.7.7.27). Catalysed by glucose-1-phosphate adenylyltransferase: glgC (CFREI_04950).
2. ADP-glucose => Amylose. Reaction R02421. No gene is listed for this step.
3. Amylose <=> Starch (R02110, EC 2.4.1.18). Catalysed by 1,4-alpha-glucan branching enzyme: glgB (CFREI_05460).
4. Starch => Maltodextrin. Starch + n H2O <=> (n+1) Maltodextrin (R11261, EC 3.2.1.68). Catalysed by isoamylase: glgX (CFREI_09135), iam (CFREI_11530).
5. Maltodextrin <=> 1-alpha-D-[(1->4)-alpha-D-Glucosyl](n-1)-alpha-D-glucopyranoside. Reaction R01824. No gene is listed for this step.
6. 1-alpha-D-[(1->4)-alpha-D-Glucosyl](n-1)-alpha-D-glucopyranoside => alpha,alpha-Trehalose. 1-alpha-D-[(1->4)-alpha-D-Glucosyl](n-1)-alpha-D-glucopyranoside + H2O <=> alpha,alpha-Trehalose + Maltodextrin (R11256, EC 3.2.1.141). Catalysed by maltooligosyltrehalose trehalohydrolase: treZ (CFREI_09180).

[Glycogen degradation, glycogen => glucose-6P (module M00855, partly present)]
1. Starch => D-Glucose 1-phosphate. Starch + Orthophosphate <=> Amylose + D-Glucose 1-phosphate (R02111, EC 2.4.1.1). Catalysed by glycogen phosphorylase: malP (CFREI_08980); 4-alpha-glucanotransferase: malQ (CFREI_10205).
2. D-Glucose 1-phosphate <=> D-Glucose 6-phosphate (R08639, EC 5.4.2.2). Catalysed by phosphoglucomutase: pgm (CFREI_11385).

[Further reactions]
D-Glucose 1-phosphate => UDP-glucose. UTP + D-Glucose 1-phosphate <=> Diphosphate + UDP-glucose (R00289, EC 2.7.7.9). Catalysed by UTP--glucose-1-phosphate uridylyltransferase: gtaB (CFREI_03965).
D-Glucose => D-Glucose 6-phosphate. ATP + D-Glucose <=> ADP + D-Glucose 6-phosphate (R00299, EC 2.7.1.2). Catalysed by glucokinase: bglK (CFREI_08460), glkA (CFREI_09525).
D-Glucose 6-phosphate <=> D-Fructose 6-phosphate (R00771, EC 5.3.1.9). Catalysed by glucose-6-phosphate isomerase: pgi (CFREI_03810).
UDP-glucose + D-Glucose 6-phosphate => alpha,alpha'-Trehalose 6-phosphate. UDP-glucose + alpha-D-Glucose 6-phosphate <=> UDP + alpha,alpha'-Trehalose 6-phosphate (R02737, EC 2.4.1.15). Catalysed by trehalose 6-phosphate synthase: otsA (CFREI_11920).
alpha,alpha'-Trehalose 6-phosphate => alpha,alpha-Trehalose. alpha,alpha'-Trehalose 6-phosphate + H2O <=> alpha,alpha-Trehalose + Orthophosphate (R02778, EC 3.1.3.12). Catalysed by trehalose 6-phosphate phosphatase: otsB (CFREI_11930).
alpha,alpha-Trehalose => alpha,alpha'-Trehalose 6-phosphate. alpha,alpha-Trehalose + Protein N(pi)-phospho-L-histidine <=> alpha,alpha'-Trehalose 6-phosphate + Protein histidine (R02780, EC 2.7.1.201). Catalysed by sugar PTS system EIIA component: crr1 (CFREI_03755), crr2 (CFREI_10380).
D-Glucose 1-phosphate + ADP-glucose => alpha-Maltose 1-phosphate. ADP-glucose + D-Glucose 1-phosphate <=> ADP + alpha-Maltose 1-phosphate (R11530, EC 2.4.1.342). Catalysed by alpha-maltose-1-phosphate synthase: glgA (CFREI_04945).
alpha-Maltose 1-phosphate => Amylose. alpha-Maltose 1-phosphate + Amylose(n) <=> Orthophosphate + Amylose(n+2) (R09994, EC 2.4.99.16). Catalysed by starch synthase (maltosyl-transferring): glgE (CFREI_05465).
6-Phospho-beta-D-glucosyl-(1,4)-D-glucose => D-Glucose 6-phosphate + D-Glucose. 6-Phospho-beta-D-glucosyl-(1,4)-D-glucose + H2O <=> D-Glucose + D-Glucose 6-phosphate (R00839, EC 3.2.1.86). Catalysed by 6-phospho-beta-glucosidase: bglB (CFREI_10885).
Starch <=> Dextrin + Maltose (R02112, EC 3.2.1.1). Catalysed by maltose alpha-D-glucosyltransferase / alpha-amylase: treS (CFREI_10225).
Maltose <=> alpha,alpha-Trehalose (R01557, EC 5.4.99.16). Catalysed by maltose alpha-D-glucosyltransferase / alpha-amylase: treS.
Maltose => Maltose 6'-phosphate. Protein N(pi)-phospho-L-histidine + Maltose <=> Protein histidine + Maltose 6'-phosphate (R04111, EC 2.7.1.208). Catalysed by sugar PTS system EIIA component: crr1, crr2.
Maltose => D-Glucose + Amylose. Amylose + n D-Glucose <=> n Maltose (R05196, EC 2.4.1.25). Catalysed by 4-alpha-glucanotransferase: malQ.
Maltodextrin => Maltose. Maltodextrin + H2O <=> Maltose (R11262, EC 3.2.1.1). Catalysed by maltose alpha-D-glucosyltransferase / alpha-amylase: treS.
Sucrose => D-Glucose + D-Fructose. Sucrose + H2O <=> D-Fructose + D-Glucose (R00801, EC 3.2.1.26). Catalysed by beta-fructofuranosidase: scrB1 (CFREI_04905), scrB2 (CFREI_04920).
D-Fructose => D-Fructose 6-phosphate. ATP + D-Fructose <=> ADP + D-Fructose 6-phosphate (R00760, EC 2.7.1.4). Catalysed by fructokinase: kdgK (CFREI_11300).
Sucrose => Sucrose 6-phosphate. Sucrose + Protein N(pi)-phospho-L-histidine <=> Sucrose 6-phosphate + Protein histidine (R00811, EC 2.7.1.211). Catalysed by sucrose PTS system EIIBCA or EIIBC component: bglF1 (CFREI_04915).
Sucrose 6-phosphate => D-Fructose + D-Glucose 6-phosphate. Sucrose 6-phosphate + H2O <=> D-Fructose + D-Glucose 6-phosphate (R03921, EC 3.2.1.26). Catalysed by beta-fructofuranosidase: scrB1, scrB2.
